Lactococcus garvieae 122061
===========================

Carbohydrate-active enzymes of this genome, by CAZy family (locus or protein name [GenBank protein]).
Taxonomy ID: 1363
Lineage: cellular organisms; Bacteria; Bacillati; Bacillota; Bacilli; Lactobacillales; Streptococcaceae; Lactococcus
Glycoside Hydrolases (GH) in 32 proteins; GlycosylTransferases (GT) in 27 proteins; Carbohydrate Esterases (CE) in 3 proteins; Auxiliary Activitys (AA) in 2 proteins; Carbohydrate-Binding Modules (CBM) in 6 proteins

GH1 (9): NALG_1541 (Bglh_2) [BAV03055.1]; NALG_0348 (Bglh_1) (fragment) [BAV01862.1]; NALG_0380 (Gmud_2) (fragment) [BAV01894.1]; NALG_0170 (Gmud_1) (fragment) [BAV01684.1]; NALG_0903 (BglC) [BAV02417.1]; NALG_0904 (BglA) [BAV02418.1]; NALG_1454 (Gmud_4) [BAV02968.1]; NALG_1542 (Bglh_3) [BAV03056.1]; NALG_0381 (Gmud_3) (fragment) [BAV01895.1]
GH13 (3): NALG_0705 (MalL) [BAV02219.1]; NALG_0052 (TreA) [BAV01567.1]; NALG_1931 (DexB) [BAV03445.1]
GH18 (1): NALG_0169 (Endof2) [BAV01683.1]
GH18+CBM5 (1): NALG_0254 (ChiD) [BAV01768.1]
GH20 (3): NALG_1725 (Strh_3) (fragment) [BAV03239.1]; NALG_1695 (Strh_1) [BAV03209.1]; NALG_1724 (Strh_2) (fragment) [BAV03238.1]
GH23 (1): NALG_1667 [BAV03181.1]
GH25 (2): NALG_1069 (Anca_2) [BAV02583.1]; NALG_0498 [BAV02012.1]
GH38 (2): NALG_0167 (Mngb_1) [BAV01681.1]; NALG_0383 (Mngb_2) [BAV01897.1]
GH65 (1): NALG_0704 (MalP) [BAV02218.1]
GH73 (2): NALG_1544 [BAV03058.1]; NALG_0496 (LytG) [BAV02010.1]
GH73+CBM50+CBM50 (1): NALG_0872 [BAV02386.1]
GH125 (1): NALG_0168 [BAV01682.1]
GH170 (2): NALG_0649 [BAV02163.1]; NALG_0120 [BAV01634.1]
GT2 (10): NALG_1588 [BAV03102.1]; NALG_1260 (YkoT) [BAV02774.1]; NALG_1074 (Epsj_2) [BAV02588.1]; NALG_1088 (EpsE) [BAV02602.1]; NALG_1634 (Icaa_2) [BAV03148.1]; NALG_0684 (CsbB) [BAV02198.1]; NALG_1073 (Epsj_1) [BAV02587.1]; NALG_1080 [BAV02594.1]; NALG_0137 (PgaC) [BAV01651.1]; NALG_0434 (Icaa_1) [BAV01948.1]
GT2+GT4 (1): NALG_1083 (Epsj_3) [BAV02597.1]
GT4 (5): NALG_1089 [BAV02603.1]; NALG_1082 (Pglj_2) [BAV02596.1]; NALG_1317 (MgS) [BAV02831.1]; NALG_1076 (Pglj_1) [BAV02590.1]; NALG_1318 (DgS) [BAV02832.1]
GT5 (1): NALG_1754 (GlgA) [BAV03268.1]
GT28 (1): NALG_0767 (MurG) [BAV02281.1]
GT35 (1): NALG_1755 (GlgP) [BAV03269.1]
GT51 (4): NALG_0939 (Pbpf_1) [BAV02453.1]; NALG_1058 (Pbpf_2) [BAV02572.1]; NALG_0899 (Pona_2) [BAV02413.1]; NALG_0870 (Pona_1) [BAV02384.1]
GT119 (2): NALG_0842 (FtsW) [BAV02356.1]; NALG_0584 (RodA) [BAV02098.1]
GTnc (1): NALG_1081 [BAV02595.1]
CE4 (1): NALG_1691 (PdaC) [BAV03205.1]
CE9 (2): NALG_0547 (Naga_1) [BAV02061.1]; NALG_1732 (Naga_2) [BAV03246.1]
AA10 (2): NALG_0256 (Gbpa_2) (fragment) [BAV01770.1]; NALG_0255 (Gbpa_1) (fragment) [BAV01769.1]
CBM34+GH13 (2): NALG_0706 (BbmA) [BAV02220.1]; NALG_1756 (NplT) [BAV03270.1]
CBM48+GH13 (1): NALG_1313 (GlgB) [BAV02827.1]
CBM50 (1): NALG_1948 (Tagh_2) [BAV03462.1]